AGORA2 Streptococcus thermophilus ND03: Glycerophospholipid metabolism (part 1 of 2)
Organism: Streptococcus thermophilus ND03
170 reactions and 42 genes.

1. 14-methyl-hexa-decanoyl-ACP[acyl-carrier-protein] transferase, EC 2.3.1.180
   14-methyl-hexa-decanoyl-ACP + CoA <-> acyl carrier protein + fa12coa,Anteiso-C17:0 CoA Anteisoheptadecanoyl-CoA  (cytosol)
   Genes: STND_RS02055 or fabD

2. 2-methylbutanoyl-CoA[acyl-carrier-protein] transferase, EC 2.3.1.180
   2-methylbutanoyl-CoA(4-) + acyl carrier protein <-> 2-methylbutanoyl-ACP,2-methylbutyryl-ACP + CoA  (cytosol)
   Genes: STND_RS02055 or fabD

3. 12-methyl-tetra-decanoyl-ACP[acyl-carrier-protein] transferase, EC 2.3.1.180
   12-methyl-tetra-decanoyl-ACP + CoA <-> acyl carrier protein + fa4coa,Anteiso-C15:0 CoA Anteisopentadecanoyl-CoA  (cytosol)
   Genes: fabD or STND_RS02055

4. 2-methylpropionyl-CoA[acyl-carrier-protein] transferase, EC 2.3.1.180
   acyl carrier protein + isobutyryl-CoA(4-) <-> 2-methylpropionyl-ACP,isobutyryl-ACP + CoA  (cytosol)
   Genes: STND_RS02055 or fabD

5. 14-methyl-pentadecanoyl-ACP[acyl-carrier-protein] transferase, EC 2.3.1.180
   14-methyl-pentadecanoyl-ACP + CoA <-> acyl carrier protein + fa6coa,Iso-C16:0 CoA Isohexadecanoyl-CoA  (cytosol)
   Genes: STND_RS02055 or fabD

6. 15-methyl-hexa-decanoyl-ACP[acyl-carrier-protein] transferase, EC 2.3.1.180
   15-methyl-hexa-decanoyl-ACP + CoA <-> acyl carrier protein + fa11coa, Iso-C17:0 CoA Isoheptadecanoyl-CoA  (cytosol)
   Genes: STND_RS02055 or fabD

7. 13-methyl-tetra-decanoyl-ACP[acyl-carrier-protein] transferase, EC 2.3.1.180
   13-methyl-tetra-decanoyl-ACP + CoA <-> acyl carrier protein + fa3coa,Iso-C15:0 CoA Isopentadecanoyl-CoA  (cytosol)
   Genes: STND_RS02055 or fabD

8. 12-methyl-tridecanoyl-ACP[acyl-carrier-protein] transferase, EC 2.3.1.180
   12-methyl-tridecanoyl-ACP + CoA <-> acyl carrier protein + fa1coa,Iso-C14:0 CoA Isotetradecanoyl-CoA  (cytosol)
   Genes: STND_RS02055 or fabD

9. 3-methylbutanoyl-CoA[acyl-carrier-protein] transferase, EC 2.3.1.180
   acyl carrier protein + Isovaleryl-CoA <-> 3-methylbutanoyl-ACP,isovaleryl-ACP + CoA  (cytosol)
   Genes: fabD or STND_RS02055

10. Malonyl CoAacyl carrier protein S malonyltransferase
   acyl carrier protein + Malonyl-CoA -> CoA + Malonyl-[acyl-carrier protein]  (cytosol)
   Genes: STND_RS02055 or fabD

11. hexadecanoyl-ACP[acyl-carrier-protein] transferase, EC 2.3.1.180
   CoA + Palmitoyl-ACP (n-C16:0ACP) <-> acyl carrier protein + Palmitoyl-CoA (n-C16:0CoA)  (cytosol)
   Genes: fabD or STND_RS02055

12. stearyl-ACP[acyl-carrier-protein] transferase, EC 2.3.1.180
   CoA + Octadecanoyl-ACP (n-C18:0ACP) <-> acyl carrier protein + Stearoyl-CoA (n-C18:0CoA)  (cytosol)
   Genes: fabD or STND_RS02055

13. tetradecanoyl-ACP[acyl-carrier-protein] transferase, EC 2.3.1.180
   CoA + Myristoyl-ACP (n-C14:0ACP) <-> acyl carrier protein + Tetradecanoyl-CoA (n-C14:0CoA)  (cytosol)
   Genes: fabD or STND_RS02055

14. myristoyl-1-acylglycerol-3-phosphate O-acyltransferase, EC 2.3.1.51
   1-tetradecanoyl-sn-glycerol 3-phosphate + Tetradecanoyl-CoA (n-C14:0CoA) -> CoA + 1,2-ditetradecanoyl-sn-glycerol 3-phosphate  (cytosol)
   Genes: STND_RS07410 or H0506_RS07095

15. CDP-diacylglycerol synthetase (n-C14:0), EC 2.7.7.41
   CTP + H+ + 1,2-ditetradecanoyl-sn-glycerol 3-phosphate -> CDP-1,2-ditetradecanoylglycerol + Diphosphate  (cytosol)
   Genes: WP_014607913.1 or STND_RS01140

16. Phosphatidylglycerol synthase (n-C14:0), EC 2.7.8.5
   CDP-1,2-ditetradecanoylglycerol + Glycerol 3-phosphate -> CMP + H+ + Phosphatidylglycerophosphate (ditetradecanoyl, n-C14:0)  (cytosol)
   Genes: pgsA or STND_RS09580

17. phosphatidylglycerol phosphate phosphatase (n-C14:0), EC 3.1.3.27
   H2O + Phosphatidylglycerophosphate (ditetradecanoyl, n-C14:0) -> Phosphatidylglycerol (ditetradecanoyl, n-C14:0) + phosphate  (cytosol)
   Genes: STND_RS01225

18. myristoyl-cardiolipin synthase, EC 2.7.8.-
   2 Phosphatidylglycerol (ditetradecanoyl, n-C14:0) <-> cardiolipin (tetratetradecanoyl, n-C14:0) + Glycerol  (cytosol)
   Genes: STND_RS06240

19. palmitoyl-cardiolipin synthase, EC 2.7.8.-
   2 Phosphatidylglycerol (dihexadecanoyl, n-C16:0) <-> cardiolipin (tetrahexadecanoyl, n-C16:0) + Glycerol  (cytosol)
   Genes: STND_RS06240

20. stearoyl-cardiolipin synthase, EC 2.7.8.-
   2 Phosphatidylglycerol (dioctadecanoyl, n-C18:0) <-> cardiolipin (tetraoctadecanoyl, n-C18:0) + Glycerol  (cytosol)
   Genes: STND_RS06240

21. anteisopentadecanoyl-cardiolipin synthase, EC 2.7.8.-
   2 Phosphatidylglycerol (12-methyl-tetradecanoyl, anteiso-C15) <-> cardiolipin (12-methyl-tetradecanoyl, anteiso-C15) + Glycerol  (cytosol)
   Genes: STND_RS06240

22. anteisoheptadecanoyl-cardiolipin synthase, EC 2.7.8.-
   2 Phosphatidylglycerol (14-methyl-hexadecanoyl, anteiso-C17) <-> cardiolipin (14-methyl-hexadecanoyl, anteiso-C17) + Glycerol  (cytosol)
   Genes: STND_RS06240

23. isotetradecanoyl-cardiolipin synthase, EC 2.7.8.-
   2 Phosphatidylglycerol (12-methyltridecanoyl, iso-C14) <-> cardiolipin (12-methyl-tridecanoyl, iso-C14) + Glycerol  (cytosol)
   Genes: STND_RS06240

24. isopentadecanoyl-cardiolipin synthase, EC 2.7.8.-
   2 Phosphatidylglycerol (13-methyltetradecanoyl, iso-C15) <-> cardiolipin (13-methyl-tetradecanoyl, iso-C15) + Glycerol  (cytosol)
   Genes: STND_RS06240

25. isohexadecanoyl-cardiolipin synthase, EC 2.7.8.-
   2 Phosphatidylglycerol (14-methylpentadecanoyl, iso-C16) <-> cardiolipin (14-methyl-pentadecanoyl, iso-C16) + Glycerol  (cytosol)
   Genes: STND_RS06240

26. isoheptadecanoyl-cardiolipin synthase, EC 2.7.8.-
   2 Phosphatidylglycerol (15-methyl-hexadecanoyl, iso-C17) <-> cardiolipin (15-methyl-hexadecanoyl, iso-C17) + Glycerol  (cytosol)
   Genes: STND_RS06240

27. stearoyl-1-acylglycerol-3-phosphate O-acyltransferase, EC 2.3.1.51
   1-octadecanoyl-sn-glycerol 3-phosphate + Stearoyl-CoA (n-C18:0CoA) -> CoA + 1,2-dioctadecanoyl-sn-glycerol 3-phosphate  (cytosol)
   Genes: STND_RS07410 or H0506_RS07095

28. CDP-diacylglycerol synthetase (n-C18:0), EC 2.7.7.41
   CTP + H+ + 1,2-dioctadecanoyl-sn-glycerol 3-phosphate -> CDP-1,2-dioctadecanoylglycerol + Diphosphate  (cytosol)
   Genes: WP_014607913.1 or STND_RS01140

29. Phosphatidylglycerol synthase (n-C18:0), EC 2.7.8.5
   CDP-1,2-dioctadecanoylglycerol + Glycerol 3-phosphate -> CMP + H+ + Phosphatidylglycerophosphate (dioctadecanoyl, n-C18:0)  (cytosol)
   Genes: pgsA or STND_RS09580

30. phosphatidylglycerol phosphate phosphatase (n-C18:0), EC 3.1.3.27
   H2O + Phosphatidylglycerophosphate (dioctadecanoyl, n-C18:0) -> Phosphatidylglycerol (dioctadecanoyl, n-C18:0) + phosphate  (cytosol)
   Genes: STND_RS01225

31. Phosphatidylserine syntase (n-C18:0), EC 2.7.8.8
   CDP-1,2-dioctadecanoylglycerol + L-serine -> CMP + H+ + phosphatidylserine (dioctadecanoyl, n-C18:0)  (cytosol)

32. Phosphatidylserine decarboxylase (n-C18:0), EC 4.1.1.65
   H+ + phosphatidylserine (dioctadecanoyl, n-C18:0) -> CO2 + phosphatidylethanolamine (dioctadecanoyl, n-C18:0)  (cytosol)

33. Phosphatidate phosphatase (n-C18:0), EC 3.1.3.4
   H2O + 1,2-dioctadecanoyl-sn-glycerol 3-phosphate -> 1,2-Diacyl-sn-glycerol (dioctadecanoyl, n-C18:0) + phosphate  (cytosol)

34. diacylglycerol kinase (n-C18:0), EC 2.7.1.107
   1,2-Diacyl-sn-glycerol (dioctadecanoyl, n-C18:0) + ATP -> ADP + H+ + 1,2-dioctadecanoyl-sn-glycerol 3-phosphate  (cytosol)
   Genes: STND_RS03225 or WP_004196827.1

35. palmitoyl-1-acylglycerol-3-phosphate O-acyltransferase, EC 2.3.1.51
   1-hexadecanoyl-sn-glycerol 3-phosphate + Palmitoyl-CoA (n-C16:0CoA) -> CoA + 1,2-dihexadecanoyl-sn-glycerol 3-phosphate  (cytosol)
   Genes: STND_RS07410 or H0506_RS07095

36. CDP-diacylglycerol synthetase (n-C16:0), EC 2.7.7.41
   CTP + H+ + 1,2-dihexadecanoyl-sn-glycerol 3-phosphate -> CDP-1,2-dihexadecanoylglycerol + Diphosphate  (cytosol)
   Genes: WP_014607913.1 or STND_RS01140

37. Phosphatidylglycerol synthase (n-C16:0), EC 2.7.8.5
   CDP-1,2-dihexadecanoylglycerol + Glycerol 3-phosphate -> CMP + H+ + Phosphatidylglycerophosphate (dihexadecanoyl, n-C16:0)  (cytosol)
   Genes: pgsA or STND_RS09580

38. phosphatidylglycerol phosphate phosphatase (n-C16:0), EC 3.1.3.27
   H2O + Phosphatidylglycerophosphate (dihexadecanoyl, n-C16:0) -> Phosphatidylglycerol (dihexadecanoyl, n-C16:0) + phosphate  (cytosol)
   Genes: STND_RS01225

39. isotetradecanoyl-1-acylglycerol-3-phosphate O-acyltransferase, EC 2.3.1.51
   1-isotetradecanoyl-sn-glycerol 3-phosphate (12-methyl-tridecanoyl, iso-C14) + fa1coa,Iso-C14:0 CoA Isotetradecanoyl-CoA -> CoA + H+ + 1,2-diisotetradecanoyl-sn-glycerol 3-phosphate (12-methyl-tridecanoyl, iso-C14)  (cytosol)
   Genes: STND_RS07410 or H0506_RS07095

40. isotetradecanoyl-phosphatidate cytidylyltransferase, EC 2.7.7.41
   CTP + H+ + 1,2-diisotetradecanoyl-sn-glycerol 3-phosphate (12-methyl-tridecanoyl, iso-C14) -> CDP-1,2-diisotetradecanoylglycerol (12-methyl-tridecanoyl, iso-C14) + Diphosphate  (cytosol)
   Genes: WP_014607913.1 or STND_RS01140

41. isotetradecanoyl-CDPdiacylglycerolsn-glycerol-3-phosphate 3-phosphatidyltransferase, EC 2.7.8.5
   CDP-1,2-diisotetradecanoylglycerol (12-methyl-tridecanoyl, iso-C14) + Glycerol 3-phosphate -> CMP + H+ + Phosphatidylglycerophosphate (12-methyltridecanoyl, iso-C14)  (cytosol)
   Genes: pgsA or STND_RS09580

42. isotetradecanoyl-Phosphatidylglycerophosphate phosphohydrolase, EC 3.1.3.27
   H2O + Phosphatidylglycerophosphate (12-methyltridecanoyl, iso-C14) -> Phosphatidylglycerol (12-methyltridecanoyl, iso-C14) + phosphate  (cytosol)
   Genes: STND_RS01225

43. isotetradecanoyl-glycerol-3-phosphate O-acyltransferase, EC 2.3.1.15
   Glycerol 3-phosphate + H+ + fa1coa,Iso-C14:0 CoA Isotetradecanoyl-CoA -> 1-isotetradecanoyl-sn-glycerol 3-phosphate (12-methyl-tridecanoyl, iso-C14) + CoA  (cytosol)
   Genes: plsY or (STND_RS03045 and STND_RS00230)

44. isopentadecanoyl-1-acylglycerol-3-phosphate O-acyltransferase, EC 2.3.1.51
   1-isopentadecanoyl-sn-glycerol 3-phosphate (13-methyl-tetradecanoyl, iso-C15) + fa3coa,Iso-C15:0 CoA Isopentadecanoyl-CoA -> CoA + H+ + 1,2-diisopentadecanoyl-sn-glycerol 3-phosphate (13-methyl-tetradecanoyl, iso-C15)  (cytosol)
   Genes: STND_RS07410 or H0506_RS07095

45. isopentadecanoyl-phosphatidate cytidylyltransferase, EC 2.7.7.41
   CTP + H+ + 1,2-diisopentadecanoyl-sn-glycerol 3-phosphate (13-methyl-tetradecanoyl, iso-C15) -> CDP-1,2-diisopentadecanoylglycerol (13-methyl-tetradecanoyl, iso-C15) + Diphosphate  (cytosol)
   Genes: WP_014607913.1 or STND_RS01140

46. isopentadecanoyl-CDPdiacylglycerolsn-glycerol-3-phosphate 3-phosphatidyltransferase, EC 2.7.8.5
   CDP-1,2-diisopentadecanoylglycerol (13-methyl-tetradecanoyl, iso-C15) + Glycerol 3-phosphate -> CMP + H+ + Phosphatidylglycerophosphate (13-methyltetradecanoyl, iso-C15)  (cytosol)
   Genes: pgsA or STND_RS09580

47. isopentadecanoyl-Phosphatidylglycerophosphate phosphohydrolase, EC 3.1.3.27
   H2O + Phosphatidylglycerophosphate (13-methyltetradecanoyl, iso-C15) -> Phosphatidylglycerol (13-methyltetradecanoyl, iso-C15) + phosphate  (cytosol)
   Genes: STND_RS01225

48. isopentadecanoyl-glycerol-3-phosphate O-acyltransferase, EC 2.3.1.15
   Glycerol 3-phosphate + H+ + fa3coa,Iso-C15:0 CoA Isopentadecanoyl-CoA -> 1-isopentadecanoyl-sn-glycerol 3-phosphate (13-methyl-tetradecanoyl, iso-C15) + CoA  (cytosol)
   Genes: plsY or (STND_RS00230 and STND_RS03045)

49. isoheptadecanoyl-1-acylglycerol-3-phosphate O-acyltransferase, EC 2.3.1.51
   1-isoheptadecanoyl-sn-glycerol 3-phosphate (15-methyl-hexadecanoyl, iso-C17) + fa11coa, Iso-C17:0 CoA Isoheptadecanoyl-CoA -> CoA + 1,2-diisoheptadecanoyl-sn-glycerol 3-phosphate (15-methyl-hexadecanoyl, iso-C17)  (cytosol)
   Genes: STND_RS07410 or H0506_RS07095

50. isoheptadecanoyl-phosphatidate cytidylyltransferase, EC 2.7.7.41
   CTP + H+ + 1,2-diisoheptadecanoyl-sn-glycerol 3-phosphate (15-methyl-hexadecanoyl, iso-C17) -> CDP-1,2-diisoheptadecanoylglycerol (15-methyl-hexadecanoyl, iso-C17) + Diphosphate  (cytosol)
   Genes: WP_014607913.1 or STND_RS01140

51. isoheptadecanoyl-CDPdiacylglycerolsn-glycerol-3-phosphate 3-phosphatidyltransferase, EC 2.7.8.5
   CDP-1,2-diisoheptadecanoylglycerol (15-methyl-hexadecanoyl, iso-C17) + Glycerol 3-phosphate -> CMP + H+ + Phosphatidylglycerophosphate (15-methyl-hexadecanoyl, iso-C17)  (cytosol)
   Genes: pgsA or STND_RS09580

52. isoheptadecanoyl-Phosphatidylglycerophosphate phosphohydrolase, EC 3.1.3.27
   H2O + Phosphatidylglycerophosphate (15-methyl-hexadecanoyl, iso-C17) -> Phosphatidylglycerol (15-methyl-hexadecanoyl, iso-C17) + phosphate  (cytosol)
   Genes: STND_RS01225

53. isoheptadecanoyl-CDPdiacylglycerol-serine O-phosphatidyltransferase, EC 2.7.8.8
   CDP-1,2-diisoheptadecanoylglycerol (15-methyl-hexadecanoyl, iso-C17) + L-serine -> CMP + H+ + Phosphatidylserine (15-methyl-hexadecanoyl, iso-C17)  (cytosol)

54. isoheptadecanoyl-phosphatidylserine decarboxylase, EC 4.1.1.65
   H+ + Phosphatidylserine (15-methyl-hexadecanoyl, iso-C17) -> CO2 + Phosphatidylethanolamine (15-methyl-hexadecanoyl, iso-C17)  (cytosol)

55. isoheptadecanoyl-phosphatidic acid phosphatase, EC 3.1.3.4
   H2O + 1,2-diisoheptadecanoyl-sn-glycerol 3-phosphate (15-methyl-hexadecanoyl, iso-C17) -> 1,2-Diisoheptadecanoyl-sn-glycerol + phosphate  (cytosol)

56. isoheptadecanoyl-Diacylglycerol kinase, EC 2.7.1.107
   1,2-Diisoheptadecanoyl-sn-glycerol + ATP -> ADP + H+ + 1,2-diisoheptadecanoyl-sn-glycerol 3-phosphate (15-methyl-hexadecanoyl, iso-C17)  (cytosol)
   Genes: WP_004196827.1 or STND_RS03225

57. isoheptadecanoyl-glycerol-3-phosphate O-acyltransferase, EC 2.3.1.15
   Glycerol 3-phosphate + fa11coa, Iso-C17:0 CoA Isoheptadecanoyl-CoA -> 1-isoheptadecanoyl-sn-glycerol 3-phosphate (15-methyl-hexadecanoyl, iso-C17) + CoA  (cytosol)
   Genes: plsY or (STND_RS00230 and STND_RS03045)

58. isohexadecanoyl-1-acylglycerol-3-phosphate O-acyltransferase, EC 2.3.1.51
   1-isohexadecanoyl-sn-glycerol 3-phosphate (14-methyl-pentadecanoyl, iso-C16) + fa6coa,Iso-C16:0 CoA Isohexadecanoyl-CoA -> CoA + H+ + 1,2-diisohexadecanoyl-sn-glycerol 3-phosphate (14-methyl-pentadecanoyl, iso-C16)  (cytosol)
   Genes: H0506_RS07095 or STND_RS07410

59. isohexadecanoyl-phosphatidate cytidylyltransferase, EC 2.7.7.41
   CTP + H+ + 1,2-diisohexadecanoyl-sn-glycerol 3-phosphate (14-methyl-pentadecanoyl, iso-C16) -> CDP-1,2-diisohexadecanoylglycerol (14-methyl-pentadecanoyl, iso-C16) + Diphosphate  (cytosol)
   Genes: STND_RS01140 or WP_014607913.1

60. isohexadecanoyl-CDPdiacylglycerolsn-glycerol-3-phosphate 3-phosphatidyltransferase, EC 2.7.8.5
   CDP-1,2-diisohexadecanoylglycerol (14-methyl-pentadecanoyl, iso-C16) + Glycerol 3-phosphate -> CMP + H+ + Phosphatidylglycerophosphate (14-methylpentadecanoyl, iso-C16)  (cytosol)
   Genes: STND_RS09580 or pgsA

61. isohexadecanoyl-Phosphatidylglycerophosphate phosphohydrolase, EC 3.1.3.27
   H2O + Phosphatidylglycerophosphate (14-methylpentadecanoyl, iso-C16) -> Phosphatidylglycerol (14-methylpentadecanoyl, iso-C16) + phosphate  (cytosol)
   Genes: STND_RS01225

62. isohexadecanoyl-glycerol-3-phosphate O-acyltransferase, EC 2.3.1.15
   Glycerol 3-phosphate + H+ + fa6coa,Iso-C16:0 CoA Isohexadecanoyl-CoA -> 1-isohexadecanoyl-sn-glycerol 3-phosphate (14-methyl-pentadecanoyl, iso-C16) + CoA  (cytosol)
   Genes: plsY or (STND_RS00230 and STND_RS03045)

63. anteisopentadecanoyl-1-acylglycerol-3-phosphate O-acyltransferase, EC 2.3.1.51
   1-anteisopentadecanoyl-sn-glycerol 3-phosphate (12-methyl-tetradecanoyl, anteiso-C15) + fa4coa,Anteiso-C15:0 CoA Anteisopentadecanoyl-CoA -> CoA + H+ + 1,2-dianteisopentadecanoyl-sn-glycerol 3-phosphate (12-methyl-tetradecanoyl, anteiso-C15)  (cytosol)
   Genes: H0506_RS07095 or STND_RS07410

64. anteisopentadecanoyl-phosphatidate cytidylyltransferase, EC 2.7.7.41
   CTP + H+ + 1,2-dianteisopentadecanoyl-sn-glycerol 3-phosphate (12-methyl-tetradecanoyl, anteiso-C15) -> CDP-1,2-dianteisopentadecanoylglycerol (12-methyl-tetradecanoyl, anteiso-C15) + Diphosphate  (cytosol)
   Genes: STND_RS01140 or WP_014607913.1

65. anteisopentadecanoyl-CDPdiacylglycerolsn-glycerol-3-phosphate 3-phosphatidyltransferase, EC 2.7.8.5
   CDP-1,2-dianteisopentadecanoylglycerol (12-methyl-tetradecanoyl, anteiso-C15) + Glycerol 3-phosphate -> CMP + H+ + Phosphatidylglycerophosphate (12-methyl-tetradecanoyl, anteiso-C15)  (cytosol)
   Genes: STND_RS09580 or pgsA

66. anteisopentadecanoyl-Phosphatidylglycerophosphate phosphohydrolase, EC 3.1.3.27
   H2O + Phosphatidylglycerophosphate (12-methyl-tetradecanoyl, anteiso-C15) -> Phosphatidylglycerol (12-methyl-tetradecanoyl, anteiso-C15) + phosphate  (cytosol)
   Genes: STND_RS01225

67. anteisopentadecanoyl-glycerol-3-phosphate O-acyltransferase, EC 2.3.1.15
   fa4coa,Anteiso-C15:0 CoA Anteisopentadecanoyl-CoA + Glycerol 3-phosphate + H+ -> 1-anteisopentadecanoyl-sn-glycerol 3-phosphate (12-methyl-tetradecanoyl, anteiso-C15) + CoA  (cytosol)
   Genes: plsY or (STND_RS03045 and STND_RS00230)

68. anteisoheptadecanoyl-1-acylglycerol-3-phosphate O-acyltransferase, EC 2.3.1.51
   1-anteisoheptadecanoyl-sn-glycerol 3-phosphate (14-methyl-hexadecanoyl, anteiso-C17) + fa12coa,Anteiso-C17:0 CoA Anteisoheptadecanoyl-CoA -> CoA + 1,2-dianteisoheptadecanoyl-sn-glycerol 3-phosphate (14-methyl-hexadecanoyl, anteiso-C17)  (cytosol)
   Genes: H0506_RS07095 or STND_RS07410

69. anteisoheptadecanoyl-phosphatidate cytidylyltransferase, EC 2.7.7.41
   CTP + H+ + 1,2-dianteisoheptadecanoyl-sn-glycerol 3-phosphate (14-methyl-hexadecanoyl, anteiso-C17) -> CDP-1,2-dianteisoheptadecanoylglycerol (14-methyl-hexadecanoyl, anteiso-C17) + Diphosphate  (cytosol)
   Genes: WP_014607913.1 or STND_RS01140

70. anteisoheptadecanoyl-CDPdiacylglycerolsn-glycerol-3-phosphate 3-phosphatidyltransferase, EC 2.7.8.5
   CDP-1,2-dianteisoheptadecanoylglycerol (14-methyl-hexadecanoyl, anteiso-C17) + Glycerol 3-phosphate -> CMP + H+ + Phosphatidylglycerophosphate (14-methyl-hexadecanoyl, anteiso-C17)  (cytosol)
   Genes: pgsA or STND_RS09580

71. anteisoheptadecanoyl-Phosphatidylglycerophosphate phosphohydrolase, EC 3.1.3.27
   H2O + Phosphatidylglycerophosphate (14-methyl-hexadecanoyl, anteiso-C17) -> Phosphatidylglycerol (14-methyl-hexadecanoyl, anteiso-C17) + phosphate  (cytosol)
   Genes: STND_RS01225

72. anteisoheptadecanoyl-CDPdiacylglycerol-serine O-phosphatidyltransferase, EC 2.7.8.8
   CDP-1,2-dianteisoheptadecanoylglycerol (14-methyl-hexadecanoyl, anteiso-C17) + L-serine -> CMP + H+ + Phosphatidylserine (14-methyl-hexadecanoyl, anteiso-C17)  (cytosol)

73. anteisoheptadecanoyl-phosphatidylserine decarboxylase, EC 4.1.1.65
   H+ + Phosphatidylserine (14-methyl-hexadecanoyl, anteiso-C17) -> CO2 + Phosphatidylethanolamine (14-methyl-hexadecanoyl, anteiso-C17)  (cytosol)

74. anteisoheptadecanoyl-phosphatidic acid phosphatase, EC 3.1.3.4
   H2O + 1,2-dianteisoheptadecanoyl-sn-glycerol 3-phosphate (14-methyl-hexadecanoyl, anteiso-C17) -> 1,2-Dianteisoheptadecanoyl-sn-glycerol + phosphate  (cytosol)

75. anteisoheptadecanoyl-UDP-glucosyltransferase (monoglucosyl)
   1,2-Dianteisoheptadecanoyl-sn-glycerol + UDPglucose <-> H+ + Monoglucosyl-1,2 dianteisoheptadecanoylglycerol + UDP  (cytosol)

76. anteisoheptadecanoyl-UDP-glucosyltransferase (diglucosyl)
   Monoglucosyl-1,2 dianteisoheptadecanoylglycerol + UDPglucose <-> Diglucosyl-1,2 dianteisoheptadecanoylglycerol + H+ + UDP  (cytosol)

77. anteisoheptadecanoyl-Diacylglycerol kinase, EC 2.7.1.107
   1,2-Dianteisoheptadecanoyl-sn-glycerol + ATP -> ADP + H+ + 1,2-dianteisoheptadecanoyl-sn-glycerol 3-phosphate (14-methyl-hexadecanoyl, anteiso-C17)  (cytosol)
   Genes: WP_004196827.1 or STND_RS03225

78. anteisoheptadecanoyl-glycerol-3-phosphate O-acyltransferase, EC 2.3.1.15
   fa12coa,Anteiso-C17:0 CoA Anteisoheptadecanoyl-CoA + Glycerol 3-phosphate -> 1-anteisoheptadecanoyl-sn-glycerol 3-phosphate (14-methyl-hexadecanoyl, anteiso-C17) + CoA  (cytosol)
   Genes: plsY or (STND_RS03045 and STND_RS00230)

79. apolipoprotein N acyl transferase, EC 2.3.1.-
   Acetyl-CoA + H2O + 2,3,4,5-Tetrahydrodipicolinate <-> N Acetyl L 2 amino 6 oxopimelate + CoA  (cytosol)
   Genes: 767463.3.29.peg

80. Choline dehydrogenase (NADP)
   Choline + NADP+ <-> betaine aldehyde + H+ + NADPH  (cytosol)
   Genes: STND_RS08950 or STND_RS08955 or STND_RS08960 or WP_014608756.1 or WP_014608246.1 or STND_RS04530 or STND_RS04340 or WP_037623252.1 or STND_RS04345 or STND_RS08945 or STND_RS08940 or WP_041827424.1

81. Choline Kinase, EC 2.7.1.32
   ATP + Choline -> ADP + choline phosphate(1-) + H+  (cytosol)
   Genes: WP_014608097.1 or STND_RS02895

82. diacylglycerol kinase (n-C12:0), EC 2.7.1.107
   1,2-Diacyl-sn-glycerol (didodecanoyl, n-C12:0) + ATP -> ADP + H+ + 1,2-didodecanoyl-sn-glycerol 3-phosphate  (cytosol)
   Genes: WP_004196827.1 or STND_RS03225

83. CDP-diacylglycerol synthetase (n-C12:0), EC 2.7.7.41
   CTP + H+ + 1,2-didodecanoyl-sn-glycerol 3-phosphate -> CDP-1,2-didodecanoylglycerol + Diphosphate  (cytosol)
   Genes: STND_RS01140 or WP_014607913.1